Mycolic acid biosynthesis - Streptococcus pasteurianus
KEGG pathway stb00074
Organism: Streptococcus pasteurianus (Prokaryotes > Bacteria > Bacilli > Streptococcus)
Derived from the reference map by orthology, which does not show that the pathway is active here.
Class: Metabolism > Lipid metabolism

## Reactions
Malonyl-CoA + Acyl-carrier protein => Malonyl-[acyl-carrier protein]. Malonyl-CoA + Acyl-carrier protein <=> CoA + Malonyl-[acyl-carrier protein] (R01626, EC 2.3.1.39). Catalysed by [acyl-carrier-protein] S-malonyltransferase: fabD (SGPB_0291).
Apo-[acyl-carrier protein] => Acyl-carrier protein. CoA + Apo-[acyl-carrier protein] <=> Adenosine 3',5'-bisphosphate + Acyl-carrier protein (R01625, EC 2.7.8.7). Catalysed by holo-[acyl-carrier protein] synthase: acpS (SGPB_1717).

## Other genes on the map
acpA (SGPB_0026): acyl carrier protein [K02078]
acpB (SGPB_0289): acyl carrier protein [K02078]
